A KEGG organism pathway
Organism: Deinococcus irradiatisoli (Prokaryotes > Bacteria > Deinococcota > Deinococcus)
The steps and any description are KEGG's general ones. This genome's genes are matched to them by orthology.

Reactions:
  D-Galactose <=> alpha-D-Galactose (R10619, EC 5.1.3.3). Catalysed by aldose 1-epimerase: DKM44_10815.
  D-Tagatose 6-phosphate <=> D-Tagatose 1,6-bisphosphate. D-Tagatose 6-phosphate + ATP <=> D-Tagatose 1,6-bisphosphate + ADP (R03236, EC 2.7.1.11). Catalysed by 6-phosphofructokinase 1: pfkA (DKM44_00255).
  D-Tagatose 1,6-bisphosphate <=> Glycerone phosphate + D-Glyceraldehyde 3-phosphate (R01069, EC 4.1.2.40). Catalysed by tagatose 1,6-diphosphate aldolase GatY/KbaY: DKM44_00840.
  D-Tagatose 6-phosphate <=> D-Tagatose 1,6-bisphosphate. CTP + D-Tagatose 6-phosphate <=> CDP + D-Tagatose 1,6-bisphosphate (R03237, EC 2.7.1.11). Catalysed by 6-phosphofructokinase 1: pfkA.
  D-Tagatose 6-phosphate <=> D-Tagatose 1,6-bisphosphate. UTP + D-Tagatose 6-phosphate <=> UDP + D-Tagatose 1,6-bisphosphate (R03238, EC 2.7.1.11). Catalysed by 6-phosphofructokinase 1: pfkA.
  D-Tagatose 6-phosphate <=> D-Tagatose 1,6-bisphosphate. ITP + D-Tagatose 6-phosphate <=> IDP + D-Tagatose 1,6-bisphosphate (R03239, EC 2.7.1.11). Catalysed by 6-phosphofructokinase 1: pfkA.
  alpha-D-Glucose <=> alpha-D-Glucose 6-phosphate. ATP + alpha-D-Glucose <=> ADP + alpha-D-Glucose 6-phosphate (R01786, EC 2.7.1.2). Catalysed by glucokinase: DKM44_00795, DKM44_03530.
  alpha-D-Galactosyl-(1->3)-1D-myo-inositol <=> D-Galactose + myo-Inositol. alpha-D-Galactosyl-(1->3)-1D-myo-inositol + H2O <=> myo-Inositol + D-Galactose (R01194, EC 3.2.1.22). Catalysed by alpha-galactosidase: DKM44_00860.
  Raffinose => Sucrose. Raffinose + H2O <=> D-Galactose + Sucrose (R01103, EC 3.2.1.22). Catalysed by alpha-galactosidase: DKM44_00860.
  Sucrose => D-Glucose + D-Fructose. Sucrose + H2O <=> D-Fructose + D-Glucose (R00801, EC 3.2.1.10, 3.2.1.20). Catalysed by oligo-1,6-glucosidase: DKM44_01335; alpha-glucosidase: DKM44_05230.
  Melibiose => D-Galactose + D-Glucose. Melibiose + H2O <=> D-Galactose + D-Glucose (R01101, EC 3.2.1.22). Catalysed by alpha-galactosidase: DKM44_00860.
  Stachyose => D-Galactose + Raffinose. Stachyose + H2O <=> Raffinose + D-Galactose (R03634, EC 3.2.1.22). Catalysed by alpha-galactosidase: DKM44_00860.
  D-Gal alpha 1->6D-Gal alpha 1->6D-Glucose => Melibiose + D-Galactose. D-Gal alpha 1->6D-Gal alpha 1->6D-Glucose + H2O <=> D-Galactose + Melibiose (R05549, EC 3.2.1.22). Catalysed by alpha-galactosidase: DKM44_00860.
  D-Glucose 1-phosphate <=> alpha-D-Glucose 6-phosphate (R00959, EC 5.4.2.2). Catalysed by phosphoglucomutase: DKM44_10600.
  3-beta-D-Galactosyl-sn-glycerol <=> Glycerol + D-Galactose. 3-beta-D-Galactosyl-sn-glycerol + H2O <=> D-Galactose + Glycerol (R01104, EC 3.2.1.22). Catalysed by alpha-galactosidase: DKM44_00860.
  Epimelibiose <=> D-Mannose + D-Galactose. Epimelibiose + H2O <=> D-Mannose + D-Galactose (R01329, EC 3.2.1.22). Catalysed by alpha-galactosidase: DKM44_00860.
  Melibiitol <=> D-Sorbitol + D-Galactose. Melibiitol + H2O <=> D-Sorbitol + D-Galactose (R02926, EC 3.2.1.22). Catalysed by alpha-galactosidase: DKM44_00860.

The pathway described above: Galactose metabolism - Deinococcus irradiatisoli
KEGG pathway dez00052
Class: Metabolism > Carbohydrate metabolism
